Clusters of the STRING functional association network
Organism: Macaca mulatta

Mostly uncharacterized, incl. FHF complex, and CCDC85 family: TRIM60, SPOCK2, TOLLIP, HOOK2, HIPK4, RBIS, ZNF524, CCDC85B, NOP16, ZNF680, DMTF1, ZNF735, FCRL6, FAM160B2, DTWD1, CPTP, ZNF679, ZBTB48, FNTA, F7B3A1_MACMU, GLT6D1, DUSP11, SPPL2B, FAM174C, RTF2, STPG3, ZNF75D, CDKL2, FAM160A1, MAP1S, FAM171A2, FGL1, LOC705990, FAM160B1, RPS19BP1, FAM167B, CCDC85A, STK11IP, TOM1L2, ZNF736, CCDC85C, SPIDR, TMEM106B, C1H1orf53, ZNF296, AKTIP, LLPH, ZNF326, ZNF484, CCDC59, NEK3, FAM160A2, ZNF146, CARD19, ZNF581, CCAR2, OR52E4, ENSMMUP00000077392, TASOR2, ZNF510
Mostly uncharacterized, incl. FHF complex, and FHF complex subunit HOOK interacting protein, KELAA motif: TRIM60, TOLLIP, HOOK2, HIPK4, ZNF524, ZNF680, ZNF735, FCRL6, FAM160B2, CPTP, ZNF679, ZBTB48, FNTA, GLT6D1, SPPL2B, RTF2, STPG3, CDKL2, FAM160A1, MAP1S, FAM171A2, FGL1, FAM160B1, FAM167B, STK11IP, TOM1L2, ZNF736, SPIDR, TMEM106B, AKTIP, NEK3, FAM160A2, ZNF146, ZNF581, OR52E4, ENSMMUP00000077392
Mixed, incl. FHF complex, and FHF complex subunit HOOK interacting protein, KELAA motif: TRIM60, TOLLIP, HOOK2, HIPK4, ZNF680, ZNF735, FCRL6, FAM160B2, ZNF679, FNTA, RTF2, CDKL2, FAM160A1, MAP1S, FAM171A2, FGL1, FAM160B1, FAM167B, TOM1L2, ZNF736, SPIDR, TMEM106B, AKTIP, NEK3, FAM160A2, ZNF146, OR52E4
Mixed, incl. FHF complex, and FHF complex subunit HOOK interacting protein, KELAA motif: TRIM60, TOLLIP, HOOK2, ZNF735, FCRL6, FAM160B2, ZNF679, FNTA, RTF2, FAM160A1, MAP1S, FAM171A2, FAM160B1, FAM167B, TOM1L2, ZNF736, SPIDR, TMEM106B, AKTIP, FAM160A2, OR52E4
Mixed, incl. Cellular response to hydroxyurea, and interleukin-1, type I receptor binding: TRIM60, TOLLIP, ZNF735, ZNF679, RTF2, MAP1S, FAM171A2, TOM1L2, ZNF736, SPIDR, TMEM106B, OR52E4
Mixed, incl. Cellular response to camptothecin, and SPRY-associated: TRIM60, ZNF735, ZNF679, ZNF736, SPIDR, OR52E4
Mixed, incl. Regulation of DNA stability, and interleukin-1, type I receptor binding: TOLLIP, RTF2, MAP1S, TOM1L2, TMEM106B
FHF complex: HOOK2, FNTA, FAM160A1, AKTIP, FAM160A2
Mediator complex: MED27, MED19, MED21, MED16, MED18, MED7, MED10, CDK19, MED13, CCNC, MED14, MED8, MED12, CDK8, MED23, MED6, MED25, MED30, MED11, MED29, MED9, MED1, MED26, MED17, MED31, MED4
Mixed, incl. Hepatocyte proliferation, and Regulation of tubulin deacetylation: HIPK4, CDKL2, FGL1, NEK3, ZNF146
Mixed, incl. Integral component of cytoplasmic side of endoplasmic reticulum membrane, and Glycosyltransferase family 6: ZBTB48, GLT6D1, SPPL2B, STPG3, STK11IP, ENSMMUP00000077392
Mixed, incl. CCDC85 family, and DBIRD complex: SPOCK2, RBIS, CCDC85B, NOP16, DMTF1, DTWD1, F7B3A1_MACMU, DUSP11, FAM174C, ZNF75D, LOC705990, RPS19BP1, CCDC85A, CCDC85C, C1H1orf53, ZNF296, LLPH, ZNF326, ZNF484, CCDC59, CARD19, CCAR2, TASOR2, ZNF510
Mixed, incl. CCDC85 family, and DBIRD complex: SPOCK2, CCDC85B, NOP16, DMTF1, DTWD1, DUSP11, ZNF75D, RPS19BP1, CCDC85A, CCDC85C, C1H1orf53, ZNF296, LLPH, ZNF326, ZNF484, CCDC59, CARD19, CCAR2, ZNF510
Mostly uncharacterized, incl. Polynucleotide 5 dephosphorylation, and CCDC85 family: SPOCK2, CCDC85B, NOP16, DMTF1, DUSP11, ZNF75D, ZNF296, LLPH, ZNF484, CCDC59, ZNF510
Mixed, incl. Polynucleotide 5 dephosphorylation, and Secreted protein acidic and rich in cysteine Ca binding region: SPOCK2, NOP16, DMTF1, DUSP11, LLPH, CCDC59
Mixed, incl. CCDC85 family, and Leucine rich region: CCDC85B, ZNF75D, ZNF296, ZNF484, ZNF510
Core mediator complex, and Mediator complex, subunit Med7/Med21-like: MED27, MED21, MED16, MED18, MED7, MED10, MED14, MED8, MED23, MED6, MED30, MED29, MED1, MED26, MED17, MED31, MED4
CCDC85 family, and tRNA-uridine aminocarboxypropyltransferase activity: DTWD1, RPS19BP1, CCDC85A, CCDC85C, CARD19
Core mediator complex, and Mediator complex, subunit Med7/Med21-like: MED27, MED21, MED18, MED7, MED10, MED14, MED8, MED6, MED30, MED1, MED17, MED31
Mixed, incl. TASOR, and Protein of unknown function DUF1180: RBIS, F7B3A1_MACMU, FAM174C, LOC705990, TASOR2
Mostly uncharacterized, incl. WTX protein, and Protein FAM221A/B: ZNF552, ZNF837, ZNF646, RIOX2, ZNF8, AMER2, PALD1, ZNF189, ZNF793, ZNF440, DIP2B, FAM221A, ZNF853, ZNF556, FOXL2NB, C14H11orf68, ENSMMUP00000065031, ZNF2, ZNF554, ZBTB3, TMEM233, ZNF713, LOC720251, ZNF790
Mostly uncharacterized, incl. Negative regulation of adipose tissue development, and CD225/Dispanin family: ZNF552, ZNF646, ZNF8, PALD1, ZNF189, ZNF853, FOXL2NB, ENSMMUP00000065031, ZNF2, ZBTB3, TMEM233, ZNF790
KRAB domain superfamily: ZNF552, ZNF8, ZNF189, ZNF853, ZNF2, ZNF790
Core mediator complex: MED18, MED14, MED8, MED30, MED1, MED17
Mixed, incl. Negative regulation of adipose tissue development, and CD225/Dispanin family: ZNF646, PALD1, ENSMMUP00000065031, ZBTB3, TMEM233
Mixed, incl. WTX protein, and Protein FAM221A/B: ZNF837, RIOX2, AMER2, ZNF793, DIP2B, FAM221A, ZNF556, C14H11orf68, ZNF554, ZNF713
Krueppel associated box: ZNF837, ZNF793, ZNF556, ZNF554, ZNF713
ESR-mediated signaling, and CHORD domain: ARID3A, DPT, FHAD1, NAALAD2, CHORDC1, ZNF407, DHRS12, CILP2, LRFN5, MXI1, KLHL17, ITGB1BP2, ALS2CL, POSTN, SUSD4, SNX16, SLC4A10, ENSMMUP00000061360, ZNF706, ENSMMUP00000061826, TMEM225, ENSMMUP00000062831, ENSMMUP00000063741, ENSMMUP00000064490, ENSMMUP00000064594, ENSMMUP00000065527, ENSMMUP00000065766, ENSMMUP00000066307, ENSMMUP00000066892, MGAT4C, NUDT17, ENSMMUP00000067891, FITM1, ENSMMUP00000067983, ENSMMUP00000068755, ENSMMUP00000069020, ENSMMUP00000069865, ENSMMUP00000070224, ENSMMUP00000070449, LOC705617, ENSMMUP00000070768, TRAFD1, ENSMMUP00000073695, ENSMMUP00000074336, ENSMMUP00000074400, ENSMMUP00000074471, ENSMMUP00000074929, ENSMMUP00000075258, ENSMMUP00000075786, ENSMMUP00000075867, ENSMMUP00000076292, TCF21, ENSMMUP00000076658, ENSMMUP00000077095, ENSMMUP00000077272, ENSMMUP00000077352, ENSMMUP00000077807, LOC100429281, ENSMMUP00000080114
Mixed, incl. ESR-mediated signaling, and CHORD domain: ARID3A, DPT, FHAD1, NAALAD2, CHORDC1, ZNF407, DHRS12, CILP2, LRFN5, MXI1, KLHL17, ITGB1BP2, ALS2CL, POSTN, SUSD4, SNX16, SLC4A10, ENSMMUP00000061360, ZNF706, ENSMMUP00000061826, TMEM225, ENSMMUP00000062831, ENSMMUP00000063741, ENSMMUP00000064490, ENSMMUP00000065527, ENSMMUP00000065766, ENSMMUP00000066307, ENSMMUP00000066892, MGAT4C, NUDT17, FITM1, ENSMMUP00000068755, ENSMMUP00000069020, ENSMMUP00000069865, ENSMMUP00000070224, ENSMMUP00000070449, LOC705617, ENSMMUP00000070768, TRAFD1, ENSMMUP00000073695, ENSMMUP00000074336, ENSMMUP00000074400, ENSMMUP00000074471, ENSMMUP00000074929, ENSMMUP00000075258, ENSMMUP00000075867, ENSMMUP00000076292, TCF21, ENSMMUP00000076658, ENSMMUP00000077272, ENSMMUP00000077352, ENSMMUP00000077807, LOC100429281, ENSMMUP00000080114
Mixed, incl. ESR-mediated signaling, and CHORD domain: ARID3A, DPT, FHAD1, NAALAD2, CHORDC1, ZNF407, DHRS12, CILP2, LRFN5, MXI1, KLHL17, ITGB1BP2, ALS2CL, POSTN, SUSD4, SNX16, SLC4A10, ENSMMUP00000061360, ZNF706, ENSMMUP00000061826, TMEM225, ENSMMUP00000062831, ENSMMUP00000063741, ENSMMUP00000064490, ENSMMUP00000065766, ENSMMUP00000066307, ENSMMUP00000066892, MGAT4C, NUDT17, FITM1, ENSMMUP00000069020, ENSMMUP00000069865, ENSMMUP00000070224, ENSMMUP00000070449, LOC705617, ENSMMUP00000070768, TRAFD1, ENSMMUP00000073695, ENSMMUP00000074336, ENSMMUP00000074400, ENSMMUP00000074929, ENSMMUP00000075258, ENSMMUP00000075867, TCF21, ENSMMUP00000076658, ENSMMUP00000077352, ENSMMUP00000077807, LOC100429281, ENSMMUP00000080114
Mixed, incl. ESR-mediated signaling, and CHORD domain: ARID3A, DPT, FHAD1, NAALAD2, CHORDC1, ZNF407, DHRS12, CILP2, LRFN5, MXI1, KLHL17, ITGB1BP2, ALS2CL, POSTN, SUSD4, SNX16, SLC4A10, ENSMMUP00000061360, ZNF706, ENSMMUP00000061826, TMEM225, ENSMMUP00000062831, ENSMMUP00000063741, ENSMMUP00000064490, ENSMMUP00000065766, ENSMMUP00000066307, ENSMMUP00000066892, MGAT4C, NUDT17, FITM1, ENSMMUP00000069865, ENSMMUP00000070224, LOC705617, ENSMMUP00000070768, TRAFD1, ENSMMUP00000073695, ENSMMUP00000074400, ENSMMUP00000074929, ENSMMUP00000075258, ENSMMUP00000075867, TCF21, ENSMMUP00000076658, ENSMMUP00000077352, LOC100429281
Mostly uncharacterized, incl. N-Acetylglucosaminyltransferase-IV (GnT-IV) conserved region, and CHORD domain: NAALAD2, CHORDC1, DHRS12, LRFN5, MXI1, KLHL17, ALS2CL, SNX16, SLC4A10, TMEM225, ENSMMUP00000062831, ENSMMUP00000064490, ENSMMUP00000066892, MGAT4C, NUDT17, ENSMMUP00000070224, LOC705617, ENSMMUP00000070768, TRAFD1, ENSMMUP00000073695, ENSMMUP00000074929, ENSMMUP00000075258, ENSMMUP00000077352, LOC100429281
Mostly uncharacterized, incl. N-Acetylglucosaminyltransferase-IV (GnT-IV) conserved region, and CHORD domain: NAALAD2, CHORDC1, DHRS12, LRFN5, MXI1, KLHL17, ALS2CL, SNX16, SLC4A10, TMEM225, ENSMMUP00000066892, MGAT4C, NUDT17, ENSMMUP00000070224, LOC705617, ENSMMUP00000070768, TRAFD1, ENSMMUP00000075258, ENSMMUP00000077352
Mixed, incl. N-Acetylglucosaminyltransferase-IV (GnT-IV) conserved region, and CHORD domain: NAALAD2, CHORDC1, DHRS12, LRFN5, MXI1, KLHL17, ALS2CL, SNX16, SLC4A10, TMEM225, MGAT4C, NUDT17, LOC705617, TRAFD1
Mixed, incl. Transmembrane protein 225, and NAD catabolic process: DHRS12, MXI1, TMEM225, NUDT17, TRAFD1
Mixed, incl. N-Acetylglucosaminyltransferase-IV (GnT-IV) conserved region, and CHORD domain: CHORDC1, LRFN5, KLHL17, SLC4A10, MGAT4C, LOC705617
Mostly uncharacterized, incl. CHORD domain, and Metanephric glomerulus morphogenesis: ARID3A, DPT, FHAD1, ZNF407, CILP2, ITGB1BP2, POSTN, SUSD4, ZNF706, ENSMMUP00000063741, ENSMMUP00000066307, FITM1, ENSMMUP00000069865, ENSMMUP00000074400, ENSMMUP00000075867, TCF21
Mediator complex, subunit Med7/Med21-like, and Core mediator complex: MED21, MED7, MED10, MED6, MED31
Mostly uncharacterized, incl. CHORD domain, and Metanephric glomerulus morphogenesis: ARID3A, DPT, FHAD1, ZNF407, CILP2, ITGB1BP2, POSTN, SUSD4, ZNF706, FITM1, TCF21
Mixed, incl. CHORD domain, and Metanephric glomerulus morphogenesis: DPT, CILP2, ITGB1BP2, POSTN, FITM1, TCF21
